# ORGLA12G0157200 targets

Organism: Oryza glaberrima
Source: PlantRegMap
Method: promoter motif matches that lie in conserved elements or pass the FunTFBS conservation filter

Targets with a functional binding site (FunTFBS) (79):
ORGLA03G0332500 ORGLA05G0134400 ORGLA03G0350200 ORGLA01G0321700 ORGLA02G0322500 EPlOGLG00000033536 ORGLA08G0070400 ORGLA01G0099200 ORGLA08G0077900 ORGLA07G0202700 ORGLA01G0329600 ORGLA07G0149100 ORGLA10G0166500 EPlOGLG00000032577 EPlOGLG00000029245 ORGLA02G0181000 EPlOGLG00000035878 ORGLA05G0226400 ORGLA01G0325700 ORGLA02G0253900 ORGLA05G0037000 EPlOGLG00000036947 EPlOGLG00000034708 EPlOGLG00000037656 ORGLA07G0268400
ORGLA01G0063400 ORGLA05G0213000 ORGLA07G0170400 ORGLA02G0014900 EPlOGLG00000001687 ORGLA04G0082700 ORGLA04G0171700 ORGLA07G0161000 ORGLA11G0047800 ORGLA04G0168800 EPlOGLG00000032475 ORGLA06G0107900 EPlOGLG00000029000 ORGLA01G0007600 ORGLA05G0168300 EPlOGLG00000013057 ORGLA02G0084100 ORGLA01G0390500 ORGLA03G0165800 EPlOGLG00000032955 EPlOGLG00000018941 ORGLA02G0343600 ORGLA08G0163500 ORGLA01G0171100 EPlOGLG00000030625
ORGLA05G0193900 ORGLA04G0246000 ORGLA08G0066300 EPlOGLG00000030748 ORGLA09G0143300 ORGLA08G0081100 EPlOGLG00000032667 ORGLA05G0015100 EPlOGLG00000041184 ORGLA02G0015000 EPlOGLG00000003110 ORGLA02G0130200 EPlOGLG00000011197 EPlOGLG00000040478 ORGLA06G0211300 ORGLA03G0324900 ORGLA07G0170300 ORGLA05G0183700 EPlOGLG00000038991 EPlOGLG00000019196 ORGLA02G0156400 ORGLA03G0349900 ORGLA01G0335500 ORGLA06G0025100 ORGLA07G0003300
ORGLA02G0337100 ORGLA05G0177800 ORGLA04G0203600 ORGLA11G0171700

Targets with a motif in a conserved element (227):
EPlOGLG00000001237, EPlOGLG00000002345, EPlOGLG00000003840, EPlOGLG00000004172, EPlOGLG00000006468, EPlOGLG00000007681, EPlOGLG00000008076, EPlOGLG00000008423, EPlOGLG00000008794, EPlOGLG00000009044, EPlOGLG00000009329, EPlOGLG00000009679, EPlOGLG00000009768, EPlOGLG00000010164, EPlOGLG00000011138, EPlOGLG00000012411, EPlOGLG00000012493, EPlOGLG00000012784, EPlOGLG00000013654, EPlOGLG00000013870, EPlOGLG00000014132, EPlOGLG00000014585, EPlOGLG00000014950, EPlOGLG00000015071, EPlOGLG00000015567,
EPlOGLG00000015718, EPlOGLG00000016215, EPlOGLG00000017175, EPlOGLG00000017995, EPlOGLG00000018001, EPlOGLG00000019138, EPlOGLG00000019402, EPlOGLG00000019676, EPlOGLG00000019878, EPlOGLG00000020039, EPlOGLG00000022512, EPlOGLG00000023450, EPlOGLG00000025865, EPlOGLG00000026697, EPlOGLG00000026893, EPlOGLG00000027534, EPlOGLG00000029058, EPlOGLG00000029107, EPlOGLG00000029427, EPlOGLG00000029731, EPlOGLG00000030010, EPlOGLG00000032590, EPlOGLG00000033530, EPlOGLG00000034927, EPlOGLG00000035069,
EPlOGLG00000035549, EPlOGLG00000035558, EPlOGLG00000035625, EPlOGLG00000035634, EPlOGLG00000036034, EPlOGLG00000036493, EPlOGLG00000036503, EPlOGLG00000036504, EPlOGLG00000036507, EPlOGLG00000036512, EPlOGLG00000036514, EPlOGLG00000036923, EPlOGLG00000038790, EPlOGLG00000039236, EPlOGLG00000039839, EPlOGLG00000039840, EPlOGLG00000039841, EPlOGLG00000039843, EPlOGLG00000039846, EPlOGLG00000039847, EPlOGLG00000039848, EPlOGLG00000039999, EPlOGLG00000041005, EPlOGLG00000041045, EPlOGLG00000041187,
ORGLA01G0007500, ORGLA01G0045800, ORGLA01G0049900, ORGLA01G0057500, ORGLA01G0062000, ORGLA01G0069700, ORGLA01G0125200, ORGLA01G0180000, ORGLA01G0180100, ORGLA01G0207600, ORGLA01G0231500, ORGLA01G0233000, ORGLA01G0245200, ORGLA01G0253900, ORGLA01G0276300, ORGLA01G0281300, ORGLA01G0323900, ORGLA01G0336800, ORGLA01G0359300, ORGLA01G0367700, ORGLA01G0380000, ORGLA02G0001900, ORGLA02G0010400, ORGLA02G0023300, ORGLA02G0023400,
ORGLA02G0030900, ORGLA02G0047600, ORGLA02G0069600, ORGLA02G0103200, ORGLA02G0161600, ORGLA02G0168200, ORGLA02G0174900, ORGLA02G0245100, ORGLA02G0248700, ORGLA02G0267200, ORGLA02G0283400, ORGLA02G0285700, ORGLA02G0292300, ORGLA02G0323900, ORGLA02G0331500, ORGLA02G0331600, ORGLA02G0348800, ORGLA03G0028900, ORGLA03G0041700, ORGLA03G0053800, ORGLA03G0089600, ORGLA03G0096600, ORGLA03G0100600, ORGLA03G0115300, ORGLA03G0122700,
ORGLA03G0154600, ORGLA03G0187300, ORGLA03G0210800, ORGLA03G0253500, ORGLA03G0298400, ORGLA03G0301800, ORGLA03G0304100, ORGLA03G0332000, ORGLA03G0340800, ORGLA03G0369000, ORGLA03G0375200, ORGLA04G0023200, ORGLA04G0107200, ORGLA04G0116900, ORGLA04G0156400, ORGLA04G0164800, ORGLA04G0176600, ORGLA04G0213200, ORGLA04G0213500, ORGLA04G0229800, ORGLA04G0256600, ORGLA04G0256700, ORGLA05G0055500, ORGLA05G0089100, ORGLA05G0107500,
ORGLA05G0109100, ORGLA05G0113600, ORGLA05G0139100, ORGLA05G0146600, ORGLA05G0163200, ORGLA05G0190500, ORGLA05G0198200, ORGLA05G0209300, ORGLA05G0226600, ORGLA05G0227200, ORGLA06G0016300, ORGLA06G0018000, ORGLA06G0019200, ORGLA06G0024400, ORGLA06G0068400, ORGLA06G0157100, ORGLA06G0189000, ORGLA06G0198500, ORGLA06G0207600, ORGLA06G0232400, ORGLA06G0236400, ORGLA06G0237000, ORGLA07G0016000, ORGLA07G0016100, ORGLA07G0031000,
ORGLA07G0036700, ORGLA07G0043800, ORGLA07G0057900, ORGLA07G0059900, ORGLA07G0074100, ORGLA07G0133100, ORGLA07G0178200, ORGLA07G0180100, ORGLA07G0197800, ORGLA07G0222800, ORGLA07G0257500, ORGLA07G0264200, ORGLA08G0010000, ORGLA08G0011300, ORGLA08G0025600, ORGLA08G0029000, ORGLA08G0079900, ORGLA08G0081200, ORGLA08G0097900, ORGLA08G0133000, ORGLA08G0178200, ORGLA08G0193700, ORGLA09G0040600, ORGLA09G0062100, ORGLA09G0075900,
ORGLA09G0077400, ORGLA09G0102400, ORGLA09G0108600, ORGLA09G0139800, ORGLA09G0168600, ORGLA10G0065400, ORGLA10G0085600, ORGLA10G0124600, ORGLA11G0029000, ORGLA11G0032900, ORGLA11G0048500, ORGLA11G0050000, ORGLA11G0051600, ORGLA11G0071600, ORGLA11G0108000, ORGLA11G0135200, ORGLA11G0202500, ORGLA12G0008100, ORGLA12G0034300, ORGLA12G0043300, ORGLA12G0051500, ORGLA12G0054000, ORGLA12G0096000, ORGLA12G0141600, ORGLA12G0200500,
ORGLA12G0201700, ORGLA12G0206100
